Organism: Phyllostachys edulis
Source: MapMan bin assignment (PLAZA 5.0)

Class zeta (8):
PH02Gene09381, PH02Gene22634, PH02Gene23287, PH02Gene37728, PH02Gene40198, PH02Gene41229, PH02Gene48184, PH02Gene51347

Class theta (2):
PH02Gene45977, PH02Gene41351

Class tau (72):
PH02Gene01280, PH02Gene05922, PH02Gene08283, PH02Gene09641, PH02Gene10336, PH02Gene10337, PH02Gene10338, PH02Gene10339, PH02Gene10340, PH02Gene10341, PH02Gene15208, PH02Gene15210, PH02Gene15892, PH02Gene15893, PH02Gene15895, PH02Gene15896, PH02Gene15897, PH02Gene15898, PH02Gene16191, PH02Gene16192, PH02Gene19428, PH02Gene19529, PH02Gene21034, PH02Gene21035, PH02Gene21036,
PH02Gene21336, PH02Gene22552, PH02Gene22553, PH02Gene22554, PH02Gene22555, PH02Gene22556, PH02Gene22557, PH02Gene22748, PH02Gene26276, PH02Gene32238, PH02Gene32846, PH02Gene33202, PH02Gene34789, PH02Gene34961, PH02Gene34962, PH02Gene34963, PH02Gene34964, PH02Gene34965, PH02Gene34966, PH02Gene34968, PH02Gene34971, PH02Gene34972, PH02Gene34973, PH02Gene34974, PH02Gene34975,
PH02Gene34976, PH02Gene36793, PH02Gene36820, PH02Gene36821, PH02Gene37441, PH02Gene37736, PH02Gene37874, PH02Gene37875, PH02Gene43403, PH02Gene45806, PH02Gene46291, PH02Gene46292, PH02Gene46293, PH02Gene46294, PH02Gene46295, PH02Gene49184, PH02Gene49411, PH02Gene50235, PH02Gene50236, PH02Gene50515, PH02Gene50775, PH02Gene50813

Class phi (32):
PH02Gene00763, PH02Gene00813, PH02Gene02999, PH02Gene03000, PH02Gene03580, PH02Gene12093, PH02Gene14237, PH02Gene24090, PH02Gene28167, PH02Gene28168, PH02Gene28170, PH02Gene28681, PH02Gene28682, PH02Gene33020, PH02Gene33261, PH02Gene33263, PH02Gene33264, PH02Gene33265, PH02Gene33266, PH02Gene38037, PH02Gene38549, PH02Gene38553, PH02Gene42545, PH02Gene43243, PH02Gene43653,
PH02Gene46959, PH02Gene46962, PH02Gene47349, PH02Gene47350, PH02Gene47351, PH02Gene48391, PH02Gene50736

Class lambda (8):
PH02Gene00115, PH02Gene35394, PH02Gene00116, PH02Gene16635, PH02Gene51053, PH02Gene18598, PH02Gene18597, PH02Gene18599

Class TCHQD (2):
PH02Gene05218, PH02Gene26533

MapMan bin: Redox homeostasis > glutathione-based redox regulation > glutathione S-transferase activities
Identifier: 10.3.3
Parent bin: Redox homeostasis > glutathione-based redox regulation
Child terms with annotated genes: Redox homeostasis > glutathione-based redox regulation > glutathione S-transferase activities > class zeta glutathione S-transferase (8); Redox homeostasis > glutathione-based redox regulation > glutathione S-transferase activities > class theta glutathione S-transferase (2); Redox homeostasis > glutathione-based redox regulation > glutathione S-transferase activities > class tau glutathione S-transferase (72); Redox homeostasis > glutathione-based redox regulation > glutathione S-transferase activities > class phi glutathione S-transferase (32); Redox homeostasis > glutathione-based redox regulation > glutathione S-transferase activities > class lambda glutathione S-transferase (8); Redox homeostasis > glutathione-based redox regulation > glutathione S-transferase activities > class TCHQD glutathione S-transferase (2)
